# Prupe.1G586000 targets

Organism: Prunus persica
Source: PlantRegMap
Method: promoter motif matches that lie in conserved elements or pass the FunTFBS conservation filter

Targets with a functional binding site (FunTFBS) (9):
Prupe.1G153500, Prupe.3G011400, Prupe.3G209400, Prupe.3G297800, Prupe.4G206500, Prupe.6G207300, Prupe.6G351900, Prupe.8G093000, Prupe.8G131500

Targets with a motif in a conserved element (32):
Prupe.1G317800 Prupe.1G343800 Prupe.1G347100 Prupe.1G349700 Prupe.2G032900 Prupe.2G105600 Prupe.3G098400 Prupe.3G277700 Prupe.3G307600 Prupe.3G307700 Prupe.3G314200 Prupe.4G023900 Prupe.4G048200 Prupe.4G087600 Prupe.4G111600 Prupe.4G125700 Prupe.4G155400 Prupe.4G210500 Prupe.5G103000 Prupe.5G163100 Prupe.6G067400 Prupe.6G085200 Prupe.6G129400 Prupe.6G251800 Prupe.6G253000
Prupe.6G289200 Prupe.6G303300 Prupe.6G340400 Prupe.7G194600 Prupe.8G063800 Prupe.8G189800 Prupe.8G241000
